# Coenzyme metabolism > tetrahydrofolate metabolism > tetrahydrofolate (THF) interconversions > 10-formyl-THF synthetase

Organism: Citrus clementina
Source: MapMan bin assignment (PLAZA 5.0)

Genes assigned to this bin (2):
- Ciclev10014598m.g
- LOC18052495 (formate--tetrahydrofolate ligase)

Identifier: 7.5.7.1
Parent bin: Coenzyme metabolism > tetrahydrofolate metabolism > tetrahydrofolate (THF) interconversions
